Dopamine biosynthesis in Campylorhamphus procurvoides

Class: Catecholamine biosynthesis. Proteins placed by automatic annotation (unreviewed entries).

Other members. Genes: Th_1 (CAMPRO_R11040, A0A851MND0)
